Phosphatidylethanolamine biosynthesis in Pseudidiomarina aquimaris

Class: Phospholipid metabolism. Proteins placed by automatic annotation (unreviewed entries).

Sub-pathway: phosphatidylethanolamine from CDP-diacylglycerol
Step 2 of 2: phosphatidylserine decarboxylase (EC 4.1.1.65). Genes: psd (CWE21_06125, A0A432XHW5)
  a 1,2-diacyl-sn-glycero-3-phospho-L-serine + H(+) = a 1,2-diacyl-sn-glycero-3-phosphoethanolamine + CO2 [RHEA:20828]
